Clusters of the STRING functional association network
Organism: Oryza barthii

Butyrate Response Factor 1 (BRF1) binds and destabilizes mRNA, and snRNA catabolic process: A0A0D3ES42, A0A0D3F691, A0A0D3FC11, A0A0D3FRI4, A0A0D3FY10, A0A0D3GRM3, A0A0D3GY79, A0A0D3H462, A0A0D3HL04, A0A0D3HTA7, A0A0D3HTJ8
U5 snRNA 3-end processing, and Butyrate Response Factor 1 (BRF1) binds and destabilizes mRNA: A0A0D3F691, A0A0D3FC11, A0A0D3FRI4, A0A0D3FY10, A0A0D3HL04, A0A0D3HTJ8
Mixed, incl. Domain of unknown function DUF4217, and Endonucleolytic cleavage in 5-ETS of tricistronic rRNA transcript (SSU-rRNA, 5.8S rRNA, LSU-rRNA): A0A0D3FBK7, A0A0D3G078, A0A0D3G0L9, A0A0D3G2F6, A0A0D3HD75, A0A0D3HML1
Ribosomal large subunit biogenesis, and GTP-binding protein, orthogonal bundle domain superfamily: A0A0D3EJK7, A0A0D3EJY3, A0A0D3ENX6, A0A0D3EPI2, A0A0D3EPI4, A0A0D3F717, A0A0D3F9W9, A0A0D3FCB1, A0A0D3FII2, A0A0D3FIJ3, A0A0D3FJW2, A0A0D3FMU2, A0A0D3FNK6, A0A0D3FQB7, A0A0D3FQS1, A0A0D3FQT9, A0A0D3FVH3, A0A0D3FXU5, A0A0D3G158, A0A0D3G346, A0A0D3G6E5, A0A0D3G6R3, A0A0D3G6V4, A0A0D3G800, A0A0D3G9J5, A0A0D3GAP4, A0A0D3GAY2, A0A0D3GB93, A0A0D3GCI5, A0A0D3GDS6, A0A0D3GH21, A0A0D3GHC0, A0A0D3GHG6, A0A0D3GLG3, A0A0D3GPG4, A0A0D3GPG8, A0A0D3GPR6, A0A0D3GQA2, A0A0D3GQX0, A0A0D3GRE6, A0A0D3GT67, A0A0D3GUT5, A0A0D3GUV0, A0A0D3GWJ4, A0A0D3GZI3, A0A0D3H068, A0A0D3H093, A0A0D3H3B1, A0A0D3H829, A0A0D3H9S3, A0A0D3HF58, A0A0D3HGW1, A0A0D3HH68, A0A0D3HKE8, A0A0D3HQE0, A0A0D3HRR4, A0A0D3HRW7, A0A0D3HWS5
Ribosomal large subunit biogenesis, and GTP-binding protein, orthogonal bundle domain superfamily: A0A0D3EJK7, A0A0D3EJY3, A0A0D3ENX6, A0A0D3EPI2, A0A0D3EPI4, A0A0D3F717, A0A0D3F9W9, A0A0D3FII2, A0A0D3FIJ3, A0A0D3FJW2, A0A0D3FMU2, A0A0D3FNK6, A0A0D3FQS1, A0A0D3FQT9, A0A0D3FVH3, A0A0D3FXU5, A0A0D3G158, A0A0D3G346, A0A0D3G6E5, A0A0D3G6R3, A0A0D3G6V4, A0A0D3G800, A0A0D3G9J5, A0A0D3GAP4, A0A0D3GAY2, A0A0D3GB93, A0A0D3GCI5, A0A0D3GDS6, A0A0D3GH21, A0A0D3GLG3, A0A0D3GPG4, A0A0D3GPG8, A0A0D3GPR6, A0A0D3GQA2, A0A0D3GQX0, A0A0D3GRE6, A0A0D3GT67, A0A0D3GUT5, A0A0D3GUV0, A0A0D3GWJ4, A0A0D3GZI3, A0A0D3H068, A0A0D3H093, A0A0D3H3B1, A0A0D3H829, A0A0D3H9S3, A0A0D3HF58, A0A0D3HGW1, A0A0D3HH68, A0A0D3HKE8, A0A0D3HQE0, A0A0D3HRR4, A0A0D3HRW7
Mixed, incl. Preribosome, large subunit precursor, and Bacterial Fmu (Sun)/eukaryotic nucleolar NOL1/Nop2p, conserved site: A0A0D3EJK7, A0A0D3EJY3, A0A0D3ENX6, A0A0D3EPI2, A0A0D3F717, A0A0D3F9W9, A0A0D3FII2, A0A0D3FIJ3, A0A0D3FJW2, A0A0D3FMU2, A0A0D3FNK6, A0A0D3FQS1, A0A0D3FQT9, A0A0D3FVH3, A0A0D3FXU5, A0A0D3G158, A0A0D3G346, A0A0D3G6R3, A0A0D3G6V4, A0A0D3G800, A0A0D3G9J5, A0A0D3GAP4, A0A0D3GAY2, A0A0D3GCI5, A0A0D3GDS6, A0A0D3GH21, A0A0D3GLG3, A0A0D3GPG4, A0A0D3GPG8, A0A0D3GPR6, A0A0D3GQA2, A0A0D3GQX0, A0A0D3GRE6, A0A0D3GT67, A0A0D3GUT5, A0A0D3GUV0, A0A0D3GZI3, A0A0D3H068, A0A0D3H093, A0A0D3H829, A0A0D3H9S3, A0A0D3HF58, A0A0D3HH68, A0A0D3HKE8, A0A0D3HRR4
Mixed, incl. Preribosome, large subunit precursor, and Bacterial Fmu (Sun)/eukaryotic nucleolar NOL1/Nop2p, conserved site: A0A0D3EJK7, A0A0D3EJY3, A0A0D3ENX6, A0A0D3EPI2, A0A0D3F717, A0A0D3F9W9, A0A0D3FII2, A0A0D3FIJ3, A0A0D3FJW2, A0A0D3FMU2, A0A0D3FNK6, A0A0D3FQS1, A0A0D3FQT9, A0A0D3FXU5, A0A0D3G158, A0A0D3G6R3, A0A0D3G800, A0A0D3G9J5, A0A0D3GAP4, A0A0D3GAY2, A0A0D3GCI5, A0A0D3GDS6, A0A0D3GH21, A0A0D3GLG3, A0A0D3GPG8, A0A0D3GPR6, A0A0D3GQA2, A0A0D3GQX0, A0A0D3GRE6, A0A0D3GT67, A0A0D3GUT5, A0A0D3GUV0, A0A0D3GZI3, A0A0D3H068, A0A0D3H093, A0A0D3H829, A0A0D3H9S3, A0A0D3HF58, A0A0D3HH68, A0A0D3HRR4
Mixed, incl. Preribosome, large subunit precursor, and Brix domain: A0A0D3EJK7, A0A0D3EJY3, A0A0D3ENX6, A0A0D3EPI2, A0A0D3F717, A0A0D3FII2, A0A0D3FJW2, A0A0D3FMU2, A0A0D3FNK6, A0A0D3FQS1, A0A0D3G158, A0A0D3G6R3, A0A0D3G800, A0A0D3G9J5, A0A0D3GAP4, A0A0D3GAY2, A0A0D3GCI5, A0A0D3GDS6, A0A0D3GH21, A0A0D3GLG3, A0A0D3GPG8, A0A0D3GPR6, A0A0D3GQA2, A0A0D3GQX0, A0A0D3GRE6, A0A0D3GT67, A0A0D3GUT5, A0A0D3GUV0, A0A0D3GZI3, A0A0D3H068, A0A0D3H093, A0A0D3H829, A0A0D3HF58, A0A0D3HH68, A0A0D3HRR4
Preribosome, large subunit precursor, and Brix domain: A0A0D3EJK7, A0A0D3ENX6, A0A0D3EPI2, A0A0D3F717, A0A0D3FII2, A0A0D3FJW2, A0A0D3FMU2, A0A0D3G158, A0A0D3G6R3, A0A0D3GAP4, A0A0D3GAY2, A0A0D3GCI5, A0A0D3GDS6, A0A0D3GLG3, A0A0D3GPG8, A0A0D3GPR6, A0A0D3GQX0, A0A0D3GT67, A0A0D3GUT5, A0A0D3GUV0, A0A0D3H068, A0A0D3HH68, A0A0D3HRR4
Preribosome, large subunit precursor, and NOG, C-terminal: A0A0D3EJK7, A0A0D3FMU2, A0A0D3G158, A0A0D3GAP4, A0A0D3GCI5, A0A0D3GLG3, A0A0D3GPG8, A0A0D3GQX0, A0A0D3GT67, A0A0D3GUT5, A0A0D3H068
Ribosome biogenesis, and U3 snoRNP protein/Ribosome production factor 1: A0A0D3FMU2, A0A0D3GCI5, A0A0D3GQX0, A0A0D3GT67, A0A0D3GUT5, A0A0D3H068
Mixed, incl. EB1, C-terminal, and Microtubule plus end polymerase: A0A0D3F220, A0A0D3F567, A0A0D3G7M0, A0A0D3GKG2, A0A0D3HF97
Mixed, incl. GTP-binding protein, orthogonal bundle domain superfamily, and Brix domain: A0A0D3ENX6, A0A0D3EPI2, A0A0D3F717, A0A0D3FII2, A0A0D3FJW2, A0A0D3GDS6, A0A0D3GPR6, A0A0D3GUV0, A0A0D3HH68, A0A0D3HRR4
GTP-binding protein, orthogonal bundle domain superfamily, and Metallochaperone-like domain: A0A0D3ENX6, A0A0D3FII2, A0A0D3GPR6, A0A0D3GUV0, A0A0D3HH68
Mixed, incl. Preribosome, large subunit precursor, and Ribosome biogenesis protein Rpf2: A0A0D3EJY3, A0A0D3FNK6, A0A0D3FQS1, A0A0D3G800, A0A0D3G9J5, A0A0D3GH21, A0A0D3GQA2, A0A0D3GRE6, A0A0D3H093, A0A0D3HF58
Mixed, incl. PeBoW complex, and Ribosome biogenesis protein Rpf2: A0A0D3FNK6, A0A0D3G9J5, A0A0D3GQA2, A0A0D3GRE6, A0A0D3H093
Mixed, incl. Noc2p family, and Nucleolar complex-associated protein 3: A0A0D3EJY3, A0A0D3FQS1, A0A0D3G800, A0A0D3GH21, A0A0D3HF58
Mixed, incl. Mak16 protein, and Protein of unknown function DUF1350: A0A0D3FVH3, A0A0D3G346, A0A0D3G6V4, A0A0D3GPG4, A0A0D3HKE8
Mixed, incl. NMD3 family , and Metallochaperone-like domain: A0A0D3EPI4, A0A0D3G6E5, A0A0D3GWJ4, A0A0D3H3B1, A0A0D3HGW1, A0A0D3HQE0
Ras GTPase GNL1-like, and Translation initiation factor 6: EIF6, A0A0D3FLS9, A0A0D3GK89, EIF6-2, A0A0D3HWU3
Box H/ACA RNP complex, and Box C/D RNP complex: A0A0D3EZ70, A0A0D3F7P4, A0A0D3FA08, A0A0D3FIG7, A0A0D3FII0, A0A0D3FIY0, A0A0D3G3T5, A0A0D3G9I5, A0A0D3GF92, A0A0D3GTZ7, A0A0D3H2M8, A0A0D3HAQ2, A0A0D3HNC2
Box H/ACA snoRNA binding, and Peptidyl-glutamine methylation: A0A0D3FII0, A0A0D3G3T5, A0A0D3GF92, A0A0D3HAQ2, A0A0D3HNC2
snRNA pseudouridine synthesis: A0A0D3F7P4, A0A0D3FA08, A0A0D3FIY0, A0A0D3G9I5, A0A0D3GTZ7
Mixed, incl. Preribosome, small subunit precursor, and RIO kinase: A0A0D3EX77, A0A0D3EZK4, A0A0D3EZS3, A0A0D3F735, A0A0D3FBR5, A0A0D3FJ08, A0A0D3FTD2, A0A0D3FUF1, A0A0D3GGV8, A0A0D3GMK5, A0A0D3GMS5, A0A0D3GTY7
RIO kinase, and Low temperature viability protein Ltv1: A0A0D3EX77, A0A0D3EZK4, A0A0D3EZS3, A0A0D3GMK5, A0A0D3GTY7
Mixed, incl. Low temperature viability protein Ltv1, and rRNA (guanine-N7)-methylation: A0A0D3F735, A0A0D3FBR5, A0A0D3FJ08, A0A0D3FTD2, A0A0D3GGV8
ATP-dependent RNA helicase DEAD-box, conserved site: A0A0D3EK46, A0A0D3EKP0, A0A0D3EQ01, A0A0D3EXQ1, A0A0D3F2P6
Protein arginine N-methyltransferase, and Ribulose bisphosphate carboxylase complex assembly: A0A0D3EKF5, A0A0D3GBU4, A0A0D3GCP5, A0A0D3H0H5, A0A0D3HQ27
Mixed, incl. Protein arginine N-methyltransferase, and GUCT (NUC152) domain: A0A0D3EXN4, A0A0D3FB69, A0A0D3FCS5, A0A0D3FQW2, A0A0D3GU31, A0A0D3H5W3
Mixed, incl. Tetratricopeptide repeat, and Enzyme-directed rRNA pseudouridine synthesis: A0A0D3FEY5, A0A0D3FP47, A0A0D3FRI1, A0A0D3H1Z6, A0A0D3H6Y7, A0A0D3HDI2
tRNA methyltransferase activity, and mRNA pseudouridine synthesis: A0A0D3EKL2, A0A0D3EPV7, A0A0D3F2H6, A0A0D3F3I8, A0A0D3F3Z0, A0A0D3F6E1, A0A0D3F8P0, A0A0D3F9X7, A0A0D3FCW5, A0A0D3FI91, A0A0D3FJ62, A0A0D3FP09, A0A0D3FPY0, A0A0D3FRT5, A0A0D3FRZ1, A0A0D3FS10, A0A0D3FTP0, A0A0D3FU63, A0A0D3FY98, A0A0D3G2D1, A0A0D3G635, A0A0D3GEN3, A0A0D3GKK0, A0A0D3GKS3, A0A0D3GWS0, A0A0D3HCN2
tRNA (guanine) methyltransferase activity, and DUS-like, FMN-binding domain: A0A0D3EKL2, A0A0D3EPV7, A0A0D3F2H6, A0A0D3F6E1, A0A0D3F9X7, A0A0D3FP09, A0A0D3FPY0, A0A0D3FRT5, A0A0D3FRZ1, A0A0D3FS10, A0A0D3FTP0, A0A0D3FU63, A0A0D3FY98, A0A0D3G635, A0A0D3GEN3, A0A0D3HCN2
tRNA methyltransferase complex, and tRNA (guanine) methyltransferase activity: A0A0D3EPV7, A0A0D3F6E1, A0A0D3F9X7, A0A0D3FP09, A0A0D3FRT5, A0A0D3FRZ1, A0A0D3FS10, A0A0D3FTP0, A0A0D3FU63, A0A0D3GEN3, A0A0D3HCN2
tRNA methyltransferase complex, and tRNA N1-guanine methylation: A0A0D3EPV7, A0A0D3F9X7, A0A0D3FP09, A0A0D3FRZ1, A0A0D3FU63, A0A0D3GEN3
mRNA pseudouridine synthesis: A0A0D3F3I8, A0A0D3F3Z0, A0A0D3F8P0, A0A0D3FI91, A0A0D3FJ62, A0A0D3G2D1
Mixed, incl. DNA binding protein S1FA, and Box H/ACA RNA processing: A0A0D3FVJ5, A0A0D3FZ79, A0A0D3GCI8, A0A0D3GL22, A0A0D3HSA5
Ribosomal RNA adenine dimethylases, and Mitochondrial transcription: A0A0D3F003, A0A0D3F8Q3, A0A0D3GJD3, A0A0D3GRG4, A0A0D3H417, A0A0D3H9S6, A0A0D3HBT0
Strictosidine synthase activity, and Exonuclease domain in DNA-polymerase alpha and epsilon chain, ribonuclease T and other exonucleases: A0A0D3EIQ5, A0A0D3ESW8, A0A0D3F204, A0A0D3F4Z2, A0A0D3F7N8, A0A0D3F9J3, A0A0D3FCB0, A0A0D3FDE8, A0A0D3FGJ3, A0A0D3FP05, A0A0D3FP52, A0A0D3FSH3, A0A0D3FU07, A0A0D3FVA2, A0A0D3FWM6, A0A0D3FX75, A0A0D3G0K1, A0A0D3G101, A0A0D3GHR2, A0A0D3GQS7, A0A0D3GS37, A0A0D3GS38, A0A0D3GT60, A0A0D3GTG4, A0A0D3GTG7, A0A0D3GWV8, A0A0D3H0R7, A0A0D3H2K4, A0A0D3H658, A0A0D3H660, A0A0D3HG72, A0A0D3HR81, A0A0D3HRX8, A0A0D3HS53, A0A0D3HSB4, A0A0D3HX47
Strictosidine synthase activity, and Exonuclease domain in DNA-polymerase alpha and epsilon chain, ribonuclease T and other exonucleases: A0A0D3EIQ5, A0A0D3F204, A0A0D3F4Z2, A0A0D3F7N8, A0A0D3F9J3, A0A0D3FDE8, A0A0D3FGJ3, A0A0D3FP52, A0A0D3FU07, A0A0D3FVA2, A0A0D3FWM6, A0A0D3FX75, A0A0D3G0K1, A0A0D3G101, A0A0D3GHR2, A0A0D3GQS7, A0A0D3GS37, A0A0D3GS38, A0A0D3GT60, A0A0D3GTG7, A0A0D3H0R7, A0A0D3H2K4, A0A0D3H658, A0A0D3H660, A0A0D3HG72, A0A0D3HR81, A0A0D3HRX8, A0A0D3HS53, A0A0D3HSB4, A0A0D3HX47
Strictosidine synthase activity, and Exonuclease domain in DNA-polymerase alpha and epsilon chain, ribonuclease T and other exonucleases: A0A0D3EIQ5, A0A0D3F204, A0A0D3F4Z2, A0A0D3F9J3, A0A0D3FDE8, A0A0D3FGJ3, A0A0D3FP52, A0A0D3FU07, A0A0D3FX75, A0A0D3G0K1, A0A0D3G101, A0A0D3GHR2, A0A0D3GS37, A0A0D3GS38, A0A0D3GTG7, A0A0D3H2K4, A0A0D3H658, A0A0D3H660, A0A0D3HG72, A0A0D3HR81, A0A0D3HRX8, A0A0D3HS53, A0A0D3HSB4, A0A0D3HX47
